FAD biosynthesis in Aureimonas pseudogalii

Class: Cofactor biosynthesis. Proteins placed by automatic annotation (unreviewed entries).

Sub-pathway: FAD from FMN
Step 1 of 1: FAD synthase (EC 2.7.7.2); riboflavin kinase (EC 2.7.1.26). Genes: GGR04_000462 (A0A7W6EAU3)
  FMN + ATP + H(+) = FAD + diphosphate [RHEA:17237]
  riboflavin + ATP = FMN + ADP + H(+) [RHEA:14357]
